MapMan bin: Cell cycle organisation > cytokinesis > phragmoplast disassembly > NACK-PQR signalling pathway > MAP-kinase (NRK/MPK)
Species: Chara braunii
Database: MapMan bin assignment (PLAZA 5.0)
Identifier: 13.4.4.1.4
Parent bin: Cell cycle organisation > cytokinesis > phragmoplast disassembly > NACK-PQR signalling pathway

Genes assigned to this bin (2):
- CBR_g22947
- CBR_g19012
